Organism: Stachybotrys chartarum IBT 7711. Proteins placed by automatic annotation (unreviewed entries).

Member: trichodiene synthase (EC 4.2.3.6). Genes: TRI5 (S7711_07406, A0A084AFG4)
  (2E,6E)-farnesyl diphosphate = trichodiene + diphosphate [RHEA:12052]

Pathway: trichothecene biosynthesis (sesquiterpene biosynthesis) in Stachybotrys chartarum IBT 7711.
